EMBL GEMs Methylobacterium gossipiicola Gh 105: Membrane Lipid Metabolism
Organism: Methylobacterium gossipiicola Gh 105
55 reactions and 21 genes.
The model file names no subsystems; reactions are grouped by the subsystem or pathway that their identifiers have in BiGG, VMH, KEGG or MetaCyc, so a group may be only a fragment of its pathway.

1. Acyl-CoA dehydrogenase (butanoyl-CoA), EC 1.3.99.3
   Butanoyl-CoA + FAD <=> Crotonoyl-CoA + FADH2  (cytosol)
   Genes: WP_091969899.1 or WP_091971689.1

2. 3-hydroxyacyl-CoA dehydratase (3-hydroxybutanoyl-CoA), EC 4.2.1.55
   (S)-3-Hydroxybutanoyl-CoA <=> Crotonoyl-CoA + H2O  (cytosol)
   Genes: WP_091970475.1 or WP_091970591.1

3. Acyl-CoA dehydrogenase (hexanoyl-CoA), EC 1.3.99.3
   FAD + Hexanoyl-CoA (n-C6:0CoA) <=> FADH2 + Trans-Hex-2-enoyl-CoA  (cytosol)
   Genes: WP_091969899.1 or WP_091971689.1

4. 3-hydroxyacyl-CoA dehydratase (3-hydroxyhexanoyl-CoA), EC 4.2.1.74
   (S)-3-Hydroxyhexanoyl-CoA <=> H2O + Trans-Hex-2-enoyl-CoA  (cytosol)
   Genes: WP_091970475.1 or WP_091970591.1

5. Acyl-CoA dehydrogenase (octanoyl-CoA), EC 1.3.99.3
   FAD + Octanoyl-CoA (n-C8:0CoA) <=> FADH2 + Trans-Oct-2-enoyl-CoA  (cytosol)
   Genes: WP_091969899.1

6. 3-hydroxyacyl-CoA dehydratase (3-hydroxyoctanoyl-CoA), EC 4.2.1.74
   (S)-3-Hydroxyoctanoyl-CoA <=> H2O + Trans-Oct-2-enoyl-CoA  (cytosol)
   Genes: WP_091970475.1 or WP_091970591.1

7. Acyl-CoA dehydrogenase (dodecanoyl-CoA), EC 1.3.99.3
   Dodecanoyl-CoA (n-C12:0CoA) + FAD => Trans-Dodec-2-enoyl-CoA + FADH2  (cytosol)
   Genes: WP_091969899.1

8. 3-hydroxyacyl-CoA dehydratase (3-hydroxydodecanoyl-CoA), EC 4.2.1.74
   (S)-3-Hydroxydodecanoyl-CoA <=> Trans-Dodec-2-enoyl-CoA + H2O  (cytosol)
   Genes: WP_091970475.1 or WP_091970591.1

9. Acyl-CoA dehydrogenase (tetradecanoyl-CoA), EC 1.3.99.3
   FAD + Tetradecanoyl-CoA (n-C14:0CoA) <=> FADH2 + Trans-Tetradec-2-enoyl-CoA  (cytosol)
   Genes: WP_091969899.1

10. 3-cis-2-trans-enoyl-CoA isomerase, EC 5.3.3.8
   Tetradecenoyl-CoA (n-C14:1CoA) <=> Trans-Tetradec-2-enoyl-CoA  (cytosol)
   Genes: WP_091970475.1 or WP_091970591.1 or WP_091972488.1

11. 3-hydroxyacyl-CoA dehydratase (3-hydroxytetradecanoyl-CoA), EC 4.2.1.74
   (S)-3-Hydroxytetradecanoyl-CoA <=> H2O + Trans-Tetradec-2-enoyl-CoA  (cytosol)
   Genes: WP_091970475.1 or WP_091970591.1

12. Acyl-CoA dehydrogenase (octadecanoyl-CoA)
   FAD + Stearoyl-CoA (n-C18:0CoA) <=> FADH2 + Trans-Octadec-2-enoyl-CoA  (cytosol)
   Genes: WP_091969899.1

13. 3-cis-2-trans-enoyl-CoA isomerase, EC 5.3.3.8
   Octadecenoyl-CoA (n-C18:1CoA) <=> Trans-Octadec-2-enoyl-CoA  (cytosol)
   Genes: WP_091970475.1 or WP_091970591.1 or WP_091972488.1

14. 3-hydroxyacyl-CoA dehydratase (3-hydroxyoctadecanoyl-CoA), EC 4.2.1.134
   (S)-3-Hydroxyoctadecanoyl-CoA <=> H2O + Trans-Octadec-2-enoyl-CoA  (cytosol)
   Genes: WP_091970475.1 or WP_091970591.1

15. 3-cis-2-trans-enoyl-CoA isomerase, EC 5.3.3.8
   Hexadecenoyl-CoA (n-C16:1CoA) <=> Trans-Hexadec-2-enoyl-CoA  (cytosol)
   Genes: WP_091970475.1 or WP_091970591.1 or WP_091972488.1

16. Acyl-CoA dehydrogenase (hexadecanoyl-CoA), EC 1.3.99.3
   FAD + Palmitoyl-CoA (n-C16:0CoA) <=> FADH2 + Trans-Hexadec-2-enoyl-CoA  (cytosol)
   Genes: WP_091969899.1

17. 3-hydroxyacyl-CoA dehydratase (3-hydroxyhexadecanoyl-CoA), EC 4.2.1.74
   (S)-3-Hydroxyhexadecanoyl-CoA <=> H2O + Trans-Hexadec-2-enoyl-CoA  (cytosol)
   Genes: WP_091970475.1 or WP_091970591.1

18. Acetyl-CoA C-acetyltransferase, EC 2.3.1.9
   2 Acetyl-CoA <=> Acetoacetyl-CoA + CoA  (cytosol)
   Genes: WP_091969898.1 or WP_091971405.1

19. 3-hydroxyacyl-CoA dehydrogenase (acetoacetyl-CoA), EC 1.1.1.35
   Acetoacetyl-CoA + H+ + NADH <=> (S)-3-Hydroxybutanoyl-CoA + NAD+  (cytosol)
   Genes: WP_091971153.1

20. 3-hydroxyacyl-CoA dehydrogenase (acetoacetyl-CoA), EC 1.1.1.35
   (S)-3-Hydroxybutanoyl-CoA + NAD+ => Acetoacetyl-CoA + H+ + NADH  (cytosol)
   Genes: WP_091972488.1

21. Acetyl-CoA C-acyltransferase (butanoyl-CoA) (r), EC 2.3.1.9
   Acetyl-CoA + Butanoyl-CoA <=> 3-Oxohexanoyl-CoA + CoA  (cytosol)
   Genes: WP_091969898.1

22. 3-hydroxyacyl-CoA dehydrogenase (3-oxohexanoyl-CoA), EC 1.1.1.35
   3-Oxohexanoyl-CoA + H+ + NADH <=> (S)-3-Hydroxyhexanoyl-CoA + NAD+  (cytosol)
   Genes: WP_091971153.1

23. 3-hydroxyacyl-CoA dehydrogenase (3-oxohexanoyl-CoA), EC 1.1.1.35
   (S)-3-Hydroxyhexanoyl-CoA + NAD+ => 3-Oxohexanoyl-CoA + H+ + NADH  (cytosol)
   Genes: WP_091972488.1

24. Acetyl-CoA C-acyltransferase (hexanoyl-CoA) (r), EC 2.3.1.9
   Acetyl-CoA + Hexanoyl-CoA (n-C6:0CoA) <=> 3-Oxooctanoyl-CoA + CoA  (cytosol)
   Genes: WP_091969898.1

25. 3-hydroxyacyl-CoA dehydrogenase (3-oxooctanoyl-CoA), EC 1.1.1.35
   3-Oxooctanoyl-CoA + H+ + NADH <=> (S)-3-Hydroxyoctanoyl-CoA + NAD+  (cytosol)
   Genes: WP_091971153.1

26. 3-hydroxyacyl-CoA dehydrogenase (3-oxooctanoyl-CoA), EC 1.1.1.35
   (S)-3-Hydroxyoctanoyl-CoA + NAD+ => 3-Oxooctanoyl-CoA + H+ + NADH  (cytosol)
   Genes: WP_091972488.1

27. Acetyl-CoA C-acyltransferase (octanoyl-CoA) (r), EC 2.3.1.9
   Acetyl-CoA + Octanoyl-CoA (n-C8:0CoA) <=> 3-Oxodecanoyl-CoA + CoA  (cytosol)
   Genes: WP_091969898.1

28. 3-hydroxyacyl-CoA dehydrogenase (3-oxodecanoyl-CoA), EC 1.1.1.35
   3-Oxodecanoyl-CoA + H+ + NADH <=> (S)-3-Hydroxydecanoyl-CoA + NAD+  (cytosol)
   Genes: WP_091971153.1

29. 3-hydroxyacyl-CoA dehydratase (3-hydroxydecanoyl-CoA), EC 4.2.1.74
   (S)-3-Hydroxydecanoyl-CoA <=> Trans-Dec-2-enoyl-CoA + H2O  (cytosol)
   Genes: WP_091970475.1 or WP_091970591.1

30. Acyl-CoA dehydrogenase (decanoyl-CoA), EC 1.3.99.3
   Decanoyl-CoA (n-C10:0CoA) + FAD <=> Trans-Dec-2-enoyl-CoA + FADH2  (cytosol)
   Genes: WP_091969899.1

31. 3-hydroxyacyl-CoA dehydrogenase (3-oxodecanoyl-CoA), EC 1.1.1.35
   (S)-3-Hydroxydecanoyl-CoA + NAD+ => 3-Oxodecanoyl-CoA + H+ + NADH  (cytosol)
   Genes: WP_091972488.1

32. Acetyl-CoA C-acyltransferase (decanoyl-CoA) (r), EC 2.3.1.9
   3-Oxododecanoyl-CoA + CoA => Acetyl-CoA + Decanoyl-CoA (n-C10:0CoA)  (cytosol)
   Genes: WP_091969898.1

33. Acetyl-CoA C-acyltransferase (dodecanoyl-CoA) (r), EC 2.3.1.9
   Acetyl-CoA + Dodecanoyl-CoA (n-C12:0CoA) <=> 3-Oxotetradecanoyl-CoA + CoA  (cytosol)
   Genes: WP_091969898.1

34. 3-hydroxyacyl-CoA dehydrogenase (3-oxotetradecanoyl-CoA), EC 1.1.1.35
   3-Oxotetradecanoyl-CoA + H+ + NADH <=> (S)-3-Hydroxytetradecanoyl-CoA + NAD+  (cytosol)
   Genes: WP_091971153.1

35. 3-hydroxyacyl-CoA dehydrogenase (3-oxotetradecanoyl-CoA), EC 1.1.1.35
   (S)-3-Hydroxytetradecanoyl-CoA + NAD+ => 3-Oxotetradecanoyl-CoA + H+ + NADH  (cytosol)
   Genes: WP_091972488.1

36. Acetyl-CoA C-acyltransferase (tetradecanoyl-CoA) (r), EC 2.3.1.9
   Acetyl-CoA + Tetradecanoyl-CoA (n-C14:0CoA) <=> 3-Oxohexadecanoyl-CoA + CoA  (cytosol)
   Genes: WP_091969898.1

37. 3-hydroxyacyl-CoA dehydrogenase (3-oxohexadecanoyl-CoA), EC 1.1.1.35
   3-Oxohexadecanoyl-CoA + H+ + NADH <=> (S)-3-Hydroxyhexadecanoyl-CoA + NAD+  (cytosol)
   Genes: WP_091971153.1

38. 3-hydroxyacyl-CoA dehydrogenase (3-oxohexadecanoyl-CoA), EC 1.1.1.35
   (S)-3-Hydroxyhexadecanoyl-CoA + NAD+ => 3-Oxohexadecanoyl-CoA + H+ + NADH  (cytosol)
   Genes: WP_091972488.1

39. Acetyl-CoA acyltransferase (hexadecanoyl-CoA), (r)
   3-Oxooctadecanoyl-CoA + CoA <=> Acetyl-CoA + Palmitoyl-CoA (n-C16:0CoA)  (cytosol)
   Genes: WP_091969898.1

40. Acetyl-CoA carboxylase, EC 6.4.1.2
   Acetyl-CoA + ATP + Bicarbonate => ADP + H+ + Malonyl-CoA + Phosphate  (cytosol)
   Genes: WP_091970507.1 and WP_091973929.1 and WP_091973979.1 and WP_091975393.1

41. Malonyl-CoA-ACP transacylase, EC 2.3.1.86
   Acyl carrier protein + Malonyl-CoA <=> CoA + Malonyl-[acyl-carrier protein]  (cytosol)
   Genes: WP_091971795.1 or (WP_018044468.1 and WP_091971795.1)

42. Fatty acid biosynthesis (n-C12:0)
   Acetoacetyl-ACP + 14 H+ + 4 Malonyl-[acyl-carrier protein] + 10 NADPH => 4 Acyl carrier protein + 4 CO2 + Dodecanoyl-ACP (n-C12:0ACP) + 5 H2O + 10 NADP+  (cytosol)
   Genes: (WP_091971797.1 and WP_091971799.1 and WP_091975325.1 and WP_091975405.1) or (WP_091971797.1 and WP_091975325.1 and WP_091975327.1 and WP_091975405.1)

43. Acetyl-CoA ACP transacylase, EC 2.3.1.86
   Acyl carrier protein + Acetyl-CoA <=> Acetyl-ACP + CoA  (cytosol)
   Genes: WP_091971799.1 or WP_091972878.1 or WP_091975327.1 or (WP_018044468.1 and WP_091972878.1)

44. Beta-ketoacyl-ACP synthase, EC 2.3.1.86
   Acetyl-ACP + H+ + Malonyl-[acyl-carrier protein] => Acyl carrier protein + Acetoacetyl-ACP + CO2  (cytosol)
   Genes: WP_091971799.1 or WP_091972878.1 or WP_091975327.1

45. Fatty acid biosynthesis (n-C14:0)
   Acetoacetyl-ACP + 17 H+ + 5 Malonyl-[acyl-carrier protein] + 12 NADPH => 5 Acyl carrier protein + 5 CO2 + 6 H2O + Myristoyl-ACP (n-C14:0ACP) + 12 NADP+  (cytosol)
   Genes: (WP_091971797.1 and WP_091971799.1 and WP_091975325.1 and WP_091975405.1) or (WP_091971797.1 and WP_091975325.1 and WP_091975327.1 and WP_091975405.1)

46. Fatty acid biosynthesis (n-C16:0)
   Acetoacetyl-ACP + 20 H+ + 6 Malonyl-[acyl-carrier protein] + 14 NADPH => 6 Acyl carrier protein + 6 CO2 + 7 H2O + 14 NADP+ + Palmitoyl-ACP (n-C16:0ACP)  (cytosol)
   Genes: (WP_091971797.1 and WP_091971799.1 and WP_091975325.1 and WP_091975405.1) or (WP_091971797.1 and WP_091975325.1 and WP_091975327.1 and WP_091975405.1)

47. 3-hydroxy-myristoyl-ACP synthesis
   Dodecanoyl-ACP (n-C12:0ACP) + 2 H+ + Malonyl-[acyl-carrier protein] + NADPH => (R)-3-Hydroxytetradecanoyl-[acyl-carrier protein] + Acyl carrier protein + CO2 + NADP+  (cytosol)
   Genes: (WP_091971797.1 and WP_091971799.1) or (WP_091971797.1 and WP_091975327.1)

48. Beta-ketoacyl-ACP synthase (2), EC 2.3.1.180
   Acetyl-CoA + H+ + Malonyl-[acyl-carrier protein] => Acetoacetyl-ACP + CO2 + CoA  (cytosol)
   Genes: WP_091971799.1 or WP_091972878.1

49. Malonyl-ACP decarboxylase, EC 4.1.1.87
   H+ + Malonyl-[acyl-carrier protein] => Acetyl-ACP + CO2  (cytosol)
   Genes: WP_091971799.1 or WP_091972878.1 or WP_091975327.1

50. CDP-Diacylglycerol pyrophostatase (Ecoli)
   H2O + 0.02 CDPdiacylglycerol (E coli) => CMP + 2 H+ + 0.02 Phosphatidate (E.coli)  (cytosol)

51. CDP-Diacylglycerol synthetase (Ecoli)
   CTP + H+ + 0.02 Phosphatidate (E.coli) <=> Diphosphate + 0.02 CDPdiacylglycerol (E coli)  (cytosol)
   Genes: WP_091969824.1

52. 3-hydroxyacyl-CoA dehydrogenase (3-oxododecanoyl-CoA), EC 1.1.1.35
   3-Oxododecanoyl-CoA + H+ + NADH <=> (S)-3-Hydroxydodecanoyl-CoA + NAD+  (cytosol)
   Genes: WP_091971153.1

53. 3-hydroxyacyl-CoA dehydrogenase (3-oxododecanoyl-CoA), EC 1.1.1.35
   (S)-3-Hydroxydodecanoyl-CoA + NAD+ => 3-Oxododecanoyl-CoA + H+ + NADH  (cytosol)
   Genes: WP_091972488.1

54. 3-hydroxyacyl-CoA dehydrogenase (3-oxooctadecanoyl-CoA), peroxisomal, EC 1.1.1.35
   3-Oxooctadecanoyl-CoA + H+ + NADH <=> (S)-3-Hydroxyoctadecanoyl-CoA + NAD+  (cytosol)
   Genes: WP_091971153.1

55. 3-hydroxyacyl-CoA dehydrogenase (3-oxooctadecanoyl-CoA), EC 1.1.1.35
   (S)-3-Hydroxyoctadecanoyl-CoA + NAD+ => 3-Oxooctadecanoyl-CoA + H+ + NADH  (cytosol)
   Genes: WP_091972488.1